Peptidoglycan recycling in Streptomyces collinus Tu 365

Class: Cell wall biogenesis. Proteins placed by automatic annotation (unreviewed entries).

Member: anhydro-N-acetylmuramic acid kinase (EC 2.7.1.170). Genes: anmK (B446_30560, S5V5E0)
  1,6-anhydro-N-acetyl-beta-muramate + ATP + H2O = N-acetyl-D-muramate 6-phosphate + ADP + H(+) [RHEA:24952]
